# Vesicle trafficking > post-Golgi trafficking > target membrane fusion > membrane fusion complexes > Qbc-type SNARE components

Organism: Coffea canephora
Source: MapMan bin assignment (PLAZA 5.0)

Vesicle trafficking > post-Golgi trafficking > target membrane fusion > membrane fusion complexes > Qbc-type SNARE components > SNAP25-group component (2):
Cc11_g12230, Cc00_g02300

Identifier: 22.3.5.1.3
Parent bin: Vesicle trafficking > post-Golgi trafficking > target membrane fusion > membrane fusion complexes
Child terms with annotated genes: Vesicle trafficking > post-Golgi trafficking > target membrane fusion > membrane fusion complexes > Qbc-type SNARE components > SNAP25-group component (2)
